Organism: Cladophialophora psammophila CBS 110553. Proteins placed by automatic annotation (unreviewed entries).

Sub-pathway: (S)-3-hydroxy-3-methylglutaryl-CoA from 3-isovaleryl-CoA
Step 2 of 3: methylcrotonoyl-CoA carboxylase (EC 6.4.1.4). Genes: A1O5_10722 (W9WDB7), A1O5_06015 (W9WS49)
  3-methylbut-2-enoyl-CoA + hydrogencarbonate + ATP = 3-methyl-(2E)-glutaconyl-CoA + ADP + phosphate + H(+) [RHEA:13589]

Not placed at a step:
Member: propionyl-CoA carboxylase (EC 6.4.1.3). Genes: A1O5_06545 (W9X0M9)
  propanoyl-CoA + hydrogencarbonate + ATP = (S)-methylmalonyl-CoA + ADP + phosphate + H(+) [RHEA:23720]
  butanoyl-CoA + hydrogencarbonate + ATP = (2S)-ethylmalonyl-CoA + ADP + phosphate + H(+) [RHEA:59520]
Member: propionyl-CoA carboxylase (EC 6.4.1.3). Genes: A1O5_04110 (W9X7R9)
  butanoyl-CoA + hydrogencarbonate + ATP = (2S)-ethylmalonyl-CoA + ADP + phosphate + H(+) [RHEA:59520]
  propanoyl-CoA + hydrogencarbonate + ATP = (S)-methylmalonyl-CoA + ADP + phosphate + H(+) [RHEA:23720]

Pathway: L-leucine degradation (amino-acid degradation) in Cladophialophora psammophila CBS 110553.
